Organism: Thermonema lapsum. Proteins placed by automatic annotation (unreviewed entries).

Sub-pathway: (R)-pantoate from 3-methyl-2-oxobutanoate
Step 1 of 2: 3-methyl-2-oxobutanoate hydroxymethyltransferase (EC 2.1.2.11). Genes: panB (FHS56_001871, A0A846MRR7)
  (6R)-5,10-methylene-5,6,7,8-tetrahydrofolate + 3-methyl-2-oxobutanoate + H2O = 2-dehydropantoate + (6S)-5,6,7,8-tetrahydrofolate [RHEA:11824]

Sub-pathway: beta-alanine from L-aspartate
Step 1 of 1: aspartate 1-decarboxylase (EC 4.1.1.11). Genes: panD (FHS56_001660, A0A846MSB2)
  L-aspartate + H(+) = beta-alanine + CO2 [RHEA:19497]

Sub-pathway: (R)-pantothenate from (R)-pantoate and beta-alanine
Step 1 of 1: pantoate--beta-alanine ligase (AMP-forming) (EC 6.3.2.1). Genes: panC (FHS56_001659, A0A846MRD6)
  (R)-pantoate + beta-alanine + ATP = (R)-pantothenate + AMP + diphosphate + H(+) [RHEA:10912]

Pathway: (R)-pantothenate biosynthesis (cofactor biosynthesis) in Thermonema lapsum.
